NECTIN3
Organism: Ovis aries

Receptors in cell-cell communication lists:
CADM1: listed by ConnectomeDB2025; inferred from the human pair; PMID 22703826
CADM3: listed by ConnectomeDB2025; inferred from the human pair; PMID 15741237
NECTIN1: listed by ConnectomeDB2025; inferred from the human pair; PMID 11544254, 12011057